Organism: Anaerococcus prevotii DSM 20548. Proteins placed by automatic annotation (unreviewed entries).

Sub-pathway: D-glyceraldehyde 3-phosphate and beta-D-fructose 6-phosphate from D-ribose 5-phosphate and D-xylulose 5-phosphate (non-oxidative stage)
Step 2 of 3: transaldolase (EC 2.2.1.2). Genes: tal (Apre_1617, C7REM5)
  D-sedoheptulose 7-phosphate + D-glyceraldehyde 3-phosphate = D-erythrose 4-phosphate + beta-D-fructose 6-phosphate [RHEA:17053]

Pathway: pentose phosphate pathway (carbohydrate degradation) in Anaerococcus prevotii DSM 20548.
